# Mitophagy - animal - Bombus pascuorum (common carder bee)
KEGG pathway bpas04137
Organism: Bombus pascuorum (common carder bee) (Eukaryotes > Animals > Insects > Hymenoptera)
Derived from the reference map by orthology, which does not show that the pathway is active here.
Class: Cellular Processes > Transport and catabolism

Interactions and regulation (reference wiring, genes placed by orthology):
Key: -> activation, -| inhibition, => induced expression, =| repressed expression, --- binding, -+- dissociation, ..> indirect effect, -/- lost interaction, ... state change.
132914831 [AMFR] -> the complex of RpL40 group (RpL40, RpS27A, Ubi-p63E, 132910748 [UBB_C]) + Marf group (Marf, Miro, Tom70, 132916291 [FKBP8]) (ubiquitination)
Smurf -> the complex of RpL40 group + Marf group (ubiquitination)
132906447 [MARCH5] -> the complex of RpL40 group + Marf group (ubiquitination)
the complex of Pink1 + Tom70 + Tom20 -> 132908284 [SIAH1]; ari-1; Atg6
the complex of Pink1 + Tom70 + Tom20 -> park (phosphorylation)
ari-1 -> the complex of RpL40 group + Marf group (ubiquitination)
132908284 [SIAH1] -> the complex of RpL40 group + Marf group (ubiquitination)
park -> the complex of RpL40 group + Marf group (ubiquitination)
park -| Marf
Marf --- Opa1
Pink1 -> 132906673 [BCL2L1] (phosphorylation)
132906673 [BCL2L1] -| 132908711 [PGAM5]/132915236 [PGAM5]
132908711 [PGAM5]/132915236 [PGAM5] -| 132908907 [FUNDC1] (dephosphorylation)
132908907 [FUNDC1] --- Atg8a/132908123 [MAP1LC]
HUWE1 -> the complex of RpL40 group + Marf group (ubiquitination)
Mul1 -> the complex of RpL40 group + Marf group (ubiquitination)
IKKepsilon -> ref(2)P (phosphorylation)
ref(2)P --- Atg8a/132908123 [MAP1LC]
132913878 [USP8] -> park
Usp30 -| Marf group
Marf group --- ref(2)P
CkIIalpha/CkIIbeta -| 132908907 [FUNDC1] (phosphorylation)
Src64B -| 132908907 [FUNDC1] (phosphorylation)
BNIP3 --- Atg8a/132908123 [MAP1LC]
PEK -> eIF2alpha (phosphorylation)
eIF2alpha -> crc
crc => park
Ras85D/Ras64B/132911523 [MRAS] -> sima (indirect effect)
sima => BNIP3
bsk -> Jra (phosphorylation)
132916291 [FKBP8] --- Atg8a/132908123 [MAP1LC]
Mul1 --- Atg8a/132908123 [MAP1LC]
132913256 [SAM50] --- Atg8a/132908123 [MAP1LC]
Phb2 --- Atg8a/132908123 [MAP1LC]
132913133 [MTX] --- Atg8a/132908123 [MAP1LC]
Rabex-5 -> Rab5
the complex of Mon1 + Ccz1 -> Rab7
Fis1 -> Tbc1d15-17
Tbc1d15-17 -> Rab7

Genes:
RpL40 (132910210): ubiquitin-large subunit ribosomal protein L40e [K02927]
RpS27A (132913333): ubiquitin-small subunit ribosomal protein S27Ae [K02977]
CkIIalpha (132906873): casein kinase II subunit alpha isoform X1 [K03097; EC 2.7.11.1]
CkIIbeta (132905330): casein kinase II subunit beta isoform X1 [K03115]
eIF2alpha (132914117): translation initiation factor 2 subunit 1 [K03237]
crc (132908919): cyclic AMP-dependent transcription factor ATF-4 [K04374]
bsk (132905511): stress-activated protein kinase JNK isoform X1 [K04440; EC 2.7.11.24]
Jra (132906288): transcription factor AP-1 [K04448]
132908284: E3 ubiquitin-protein ligase SIAH1-like [K04506; EC 2.3.2.27]
park (132913130): E3 ubiquitin-protein ligase parkin [K04556; EC 2.3.2.31]
132906673: uncharacterized protein LOC132906673 [K04570]
Smurf (132906614): E3 ubiquitin-protein ligase SMURF2 isoform X1 [K04678; EC 2.3.2.26]
IKKepsilon (132916329): inhibitor of nuclear factor kappa-B kinase subunit epsilon isoform X1 [K05410; EC 2.7.11.10]
Pink1 (132914662): serine/threonine-protein kinase Pink1, mitochondrial [K05688; EC 2.7.11.1]
Src64B (132908716): tyrosine-protein kinase Src64B isoform X1 [K05704; EC 2.7.10.2]
Marf (132907355): mitofusin 2 [K06030; EC 3.6.5.-]
132913256: outer membrane protein insertion porin family [K07277]
Ras85D (132908051): ras-like protein 1 [K07827]
Ras64B (132914927): Ras-related protein R-Ras2 [K07830]
132911523: Ras-related protein M-Ras [K07831]
Miro (132906819): mitochondrial Rho GTPase 1 [K07870; EC 3.6.5.-]
Rab5 (132906018): ras-related protein Rab-5C [K07887, K07888]
Rab7 (132906175): ras-related protein Rab-7a [K07897; EC 3.6.5.2]
sima (132912763): protein similar isoform X1 [K08268]
Atg6 (132912960): beclin [K08334]
Atg8a (132913742): gamma-aminobutyric acid receptor-associated protein [K08341]
Ubi-p63E (132906144): polyubiquitin-A [K08770]
132910748: polyubiquitin [K08770]
PEK (132916831): eukaryotic translation initiation factor 2-alpha kinase [K08860; EC 2.7.11.1]
foxo (132904606): forkhead box protein O-like [K09408]
132916291: peptidyl-prolyl cis-trans isomerase FKBP8-like [K09574; EC 5.2.1.8]
132908123: microtubule-associated protein 1 light chain [K10435]
HUWE1 (132913871): E3 ubiquitin-protein ligase HUWE1 isoform X1 [K10592; EC 2.3.2.26]
132914831: E3 ubiquitin-protein ligase AMFR-like [K10636; EC 2.3.2.36]
132906447: E3 ubiquitin-protein ligase MARCHF5-like [K10660; EC 2.3.2.27]
132913878: ubiquitin carboxyl-terminal hydrolase 8-like isoform X1 [K11839; EC 3.4.19.12]
Usp30 (132905948): ubiquitin carboxyl-terminal hydrolase 30 homolog [K11851; EC 3.4.19.12]
ari-1 (132906661): E3 ubiquitin-protein ligase ariadne-1 [K11968; EC 2.3.2.31]
TER94 (132907012): transitional endoplasmic reticulum ATPase TER94 [K13525]
ref(2)P (132908382): sequestosome 1 [K14381]
BNIP3 (132912218): BCL2/adenovirus E1B 19 kDa protein-interacting protein 3 [K15464]
132908711: serine/threonine-protein phosphatase PGAM5, mitochondrial-like [K15637; EC 3.1.3.16]
132915236: serine/threonine-protein phosphatase PGAM5, mitochondrial-like isoform X1 [K15637; EC 3.1.3.16]
Mul1 (132904998): mitochondrial E3 ubiquitin protein ligase 1 [K15688; EC 2.3.2.27]
Opa1 (132914502): dynamin-like 120 kDa protein, mitochondrial isoform X1 [K17079; EC 3.6.5.5]
Phb2 (132913355): prohibitin 2 [K17081]
Tom70 (132909027): mitochondrial import receptor subunit TOM70 [K17768]
Tom20 (132908025): mitochondrial import receptor subunit TOM20 [K17770]
132913133: metaxin-2-like [K17776]
Atg9 (132914895): autophagy-related protein 9 [K17907]
Fis1 (132908427): mitochondrial fission 1 protein [K17969]
132908907: FUN14 domain-containing protein 1 [K17986]
Rabex-5 (132915130): Rab5 GDP/GTP exchange factor [K20131]
Tbc1d15-17 (132910089): TBC1 domain family member 15 [K20168]
Mon1 (132912970): vacuolar fusion protein MON1 [K20195]
Ccz1 (132914437): vacuolar fusion protein CCZ1, animal type [K27045]
